Pathway: Folate biosynthesis - Monoglobus pectinilyticus
KEGG pathway mpec00790
Organism: Monoglobus pectinilyticus (Prokaryotes > Bacteria > Clostridia > Monoglobus)
The steps and any description are KEGG's general ones. This genome's genes are matched to them by orthology.
Only part of this genome's gene assignments is listed here.
Class: Metabolism > Metabolism of cofactors and vitamins

PreQ1 biosynthesis, GTP => 7-Aminomethyl-7-deazaguanine (module M00988, complete in this genome):
1) GTP => Formamidopyrimidine nucleoside triphosphate. GTP + H2O <=> Formamidopyrimidine nucleoside triphosphate (R00428, EC 3.5.4.16). Catalysed by GTP cyclohydrolase IA: B9O19_02036.
2) Formamidopyrimidine nucleoside triphosphate => 2,5-Diaminopyrimidine nucleoside triphosphate. Formamidopyrimidine nucleoside triphosphate + H2O <=> 2,5-Diaminopyrimidine nucleoside triphosphate + Formate (R05046, EC 3.5.4.16). Catalysed by GTP cyclohydrolase IA: B9O19_02036.
3) 2,5-Diaminopyrimidine nucleoside triphosphate <=> 2,5-Diamino-6-(5'-triphosphoryl-3',4'-trihydroxy-2'-oxopentyl)-amino-4-oxopyrimidine (R05048, EC 3.5.4.16). Catalysed by GTP cyclohydrolase IA: B9O19_02036.
4) 2,5-Diamino-6-(5'-triphosphoryl-3',4'-trihydroxy-2'-oxopentyl)-amino-4-oxopyrimidine => 7,8-Dihydroneopterin 3'-triphosphate. 7,8-Dihydroneopterin 3'-triphosphate + H2O <=> 2,5-Diamino-6-(5'-triphosphoryl-3',4'-trihydroxy-2'-oxopentyl)-amino-4-oxopyrimidine (R04639, EC 3.5.4.16). Catalysed by GTP cyclohydrolase IA: B9O19_02036.
5) 7,8-Dihydroneopterin 3'-triphosphate => 6-Carboxy-5,6,7,8-tetrahydropterin. 7,8-Dihydroneopterin 3'-triphosphate + H2O <=> 6-Carboxy-5,6,7,8-tetrahydropterin + Acetaldehyde + Triphosphate (R09959, EC 4.1.2.50). Catalysed by 6-pyruvoyltetrahydropterin/6-carboxytetrahydropterin synthase: B9O19_02034.
6) 6-Carboxy-5,6,7,8-tetrahydropterin => 7-Carboxy-7-carbaguanine. 6-Carboxy-5,6,7,8-tetrahydropterin <=> 7-Carboxy-7-carbaguanine + Ammonia (R10002, EC 4.3.99.3). Catalysed by 7-carboxy-7-deazaguanine synthase: B9O19_02035.
7) 7-Carboxy-7-carbaguanine => 7-Cyano-7-carbaguanine. 2 ATP + Ammonia + 7-Carboxy-7-carbaguanine <=> 2 AMP + 2 Diphosphate + 7-Cyano-7-carbaguanine (R09978, EC 6.3.4.20). Catalysed by 7-cyano-7-deazaguanine synthase: B9O19_02037.
8) 7-Cyano-7-carbaguanine => 7-Aminomethyl-7-carbaguanine. 7-Aminomethyl-7-carbaguanine + 2 NADP+ <=> 7-Cyano-7-carbaguanine + 2 NADPH + 2 H+ (R07605, EC 1.7.1.13). Catalysed by 7-cyano-7-deazaguanine reductase: B9O19_02038.

Further reactions:
  Dihydropteroate => Dihydrofolate. ATP + Dihydropteroate + L-Glutamate <=> ADP + Orthophosphate + Dihydrofolate (R02237, EC 6.3.2.12, 6.3.2.17). Catalysed by dihydrofolate synthase / folylpolyglutamate synthase: B9O19_00114, B9O19_00724.
  7,8-Dihydroneopterin 3'-triphosphate => 6-Pyruvoyltetrahydropterin. 7,8-Dihydroneopterin 3'-triphosphate <=> 6-Pyruvoyltetrahydropterin + Triphosphate (R04286, EC 4.2.3.12). Catalysed by 6-pyruvoyltetrahydropterin/6-carboxytetrahydropterin synthase: B9O19_02034.
  4-(beta-D-Ribofuranosyl)aniline 5'-phosphate + 6-Hydroxymethyl-7,8-dihydropterin diphosphate => N-[(7,8-Dihydropterin-6-yl)methyl]-4-(beta-D-ribofuranosyl)aniline 5'-phosphate. 6-Hydroxymethyl-7,8-dihydropterin diphosphate + 4-(beta-D-Ribofuranosyl)aniline 5'-phosphate <=> N-[(7,8-Dihydropterin-6-yl)methyl]-4-(beta-D-ribofuranosyl)aniline 5'-phosphate + Diphosphate (R10339, EC 2.5.1.105). Catalysed by 7,8-dihydropterin-6-yl-methyl-4-(beta-D-ribofuranosyl)aminobenzene 5'-phosphate synthase: B9O19_01130.
  Tetrahydrofolate <=> THF-L-glutamate. ATP + Tetrahydrofolate + L-Glutamate <=> ADP + Orthophosphate + THF-L-glutamate (R00942, EC 6.3.2.17). Catalysed by dihydrofolate synthase / folylpolyglutamate synthase: B9O19_00114, B9O19_00724.
  THF-polyglutamate <=> THF-polyglutamate. ATP + THF-polyglutamate(n) + L-Glutamate <=> ADP + Orthophosphate + THF-polyglutamate(n+1) (R04241, EC 6.3.2.17). Catalysed by dihydrofolate synthase / folylpolyglutamate synthase: B9O19_00114, B9O19_00724.

Modules complete in this genome:
  PreQ1 biosynthesis, GTP => 7-Aminomethyl-7-deazaguanine (M00988)
